MFAP5 effect on permeability and motility of endothelial cells via cytoskeleton rearrangement
Organism: Rattus norvegicus. WikiPathways WP4560.
This pathway was inferred from Homo sapiens pathway WP4560.gpml (WP4560_r140099) with a 97.0% conversion rate.
Classified as: cancer pathway; endothelial cell; neoplastic cell; fibroblast; ovarian cancer

Proposed signaling pathways by which MFAP5 induces LPP expression and increases the permeability and motility of endothelial cells via cytoskeleton rearrangement.
The activation of the MFAP5-mediated signaling cascade in endothelial cells up-regulates LPP expression and subsequently promotes the motility of endothelial cells and the permeability of the endothelial cell monolayer. 

Adapted from supplemental figure 11 from Leung et al.

Steps of the pathway:
- Ca²⁺ [ER] leads to Ca²⁺ [endothelial cell] (catalysed by Itpr1 [ER])
- Tjp1:Lpp:Actn1 complex leads to Vcl:Lpp:Actn1 complex
- Creb1 [endothelial cell] leads to Creb1 {P} [endothelial cell] (catalysed by (Mapk1 {P}, MAPK3 {P}))
- Creb1 {P} [endothelial cell] leads to Creb1 {P} [nucleus]
- Creb1 {P} [nucleus] -> Jun {P} [nucleus] (transcription/translation)
- Jun {P} [nucleus] -> Lpp [nucleus] (transcription/translation)
- Lpp [nucleus] leads to Lpp [endothelial cell]
- Ca²⁺ [endothelial cell] leads to Mylk {P} [endothelial cell]
- Mylk {P} [endothelial cell] leads to Myl2 {P} [endothelial cell]
- (Mapk1, MAPK3) leads to (Mapk1 {P}, MAPK3 {P}) (catalysed by Plcg1 {P} [endothelial cell])
- (Mapk1 {P}, MAPK3 {P}) leads to Mylk {P} [endothelial cell]
- Plcg1 [endothelial cell] leads to Plcg1 {P} [endothelial cell] (catalysed by Prkcq {P} [endothelial cell])
- Ptk2 [endothelial cell] leads to Ptk2 {P} [endothelial cell] (catalysed by Itgav:Itgb3 complex)
- Prkcq [endothelial cell] leads to Prkcq {P} [endothelial cell] (catalysed by Ptk2 {P} [endothelial cell])
- Ca²⁺ leads to Ca²⁺ [endothelial cell] (catalysed by Calcium channel)
- Mfap5 binds Itgav:Itgb3 complex

Also drawn, without a connecting line: Pxn [endothelial cell]

Gene products (18): Itpr1, Tjp1, Itgav, Myl2, Ptk2, Mapk1, Jun, Mylk, Mfap5, Vcl, Itgb3, Lpp, Actn1, Creb1, MAPK3, Pxn, Plcg1, Prkcq

Small molecules: Ca²⁺ (CHEBI:29108)

Diagram labels: Nucleus; Endothelial cell; Cancer-associated fibroblast; Ovarian cancer cell
References:
- Leung CS et al. (2018) Cancer-associated fibroblasts regulate endothelial adhesion protein LPP to promote ovarian cancer chemoresistance. J Clin Invest. PMID 29251630